Penicillin and cephalosporin biosynthesis - Agromyces intestinalis
KEGG pathway ail00311
Organism: Agromyces intestinalis (Prokaryotes > Bacteria > Actinomycetota > Agromyces)
Derived from the reference map by orthology, which does not show that the pathway is active here.
Only part of this genome's gene assignments is listed here.
Class: Metabolism > Biosynthesis of other secondary metabolites

Reactions
- Penicillin => Penicilloic acid. Penicillin + H2O <=> Penicilloic acid (R06363, EC 3.5.2.6). Catalysed by beta-lactamase class A: bla (FLP10_00920).
